# Riboflavin metabolism - Nostocales cyanobacterium HT-58-2
KEGG pathway ncn00740
Organism: Nostocales cyanobacterium HT-58-2 (Prokaryotes > Bacteria > Cyanobacteriota > unclassified Nostocales)
Projected from a reference pathway through KEGG orthologs, so not all of it need apply to this organism.
Class: Metabolism > Metabolism of cofactors and vitamins

Riboflavin biosynthesis, plants and bacteria, GTP => riboflavin/FMN/FAD (module M00125, partly present):
(1) GTP => 2,5-Diamino-6-(5-phospho-D-ribosylamino)pyrimidin-4(3H)-one. GTP + 4 H2O <=> Formate + 2,5-Diamino-6-(5-phospho-D-ribosylamino)pyrimidin-4(3H)-one + 2 Orthophosphate (R00425, EC 3.5.4.25). Catalysed by 3,4-dihydroxy 2-butanone 4-phosphate synthase / GTP cyclohydrolase II: BZZ01_29715.
(2) 2,5-Diamino-6-(5-phospho-D-ribosylamino)pyrimidin-4(3H)-one => 5-Amino-6-(5'-phosphoribosylamino)uracil. 2,5-Diamino-6-(5-phospho-D-ribosylamino)pyrimidin-4(3H)-one + H2O <=> 5-Amino-6-(5'-phosphoribosylamino)uracil + Ammonia (R03459, EC 3.5.4.26). Catalysed by diaminohydroxyphosphoribosylaminopyrimidine deaminase / 5-amino-6-(5-phosphoribosylamino)uracil reductase: BZZ01_30185.
(3) 5-Amino-6-(5'-phosphoribosylamino)uracil => 5-Amino-6-(5'-phospho-D-ribitylamino)uracil. 5-Amino-6-(5'-phospho-D-ribitylamino)uracil + NADP+ <=> 5-Amino-6-(5'-phosphoribosylamino)uracil + NADPH + H+ (R03458, EC 1.1.1.193). Catalysed by diaminohydroxyphosphoribosylaminopyrimidine deaminase / 5-amino-6-(5-phosphoribosylamino)uracil reductase: BZZ01_30185.
(4) 5-Amino-6-(5'-phospho-D-ribitylamino)uracil => 5-Amino-6-(1-D-ribitylamino)uracil. Reaction R07280. No gene is listed for this step.
(5) New starting compound: D-Ribulose 5-phosphate => L-3,4-Dihydroxybutan-2-one 4-phosphate. D-Ribulose 5-phosphate <=> L-3,4-Dihydroxybutan-2-one 4-phosphate + Formate (R07281, EC 4.1.99.12). Catalysed by 3,4-dihydroxy 2-butanone 4-phosphate synthase / GTP cyclohydrolase II: BZZ01_29715.
(6) 5-Amino-6-(1-D-ribitylamino)uracil + L-3,4-Dihydroxybutan-2-one 4-phosphate => 6,7-Dimethyl-8-(D-ribityl)lumazine. 5-Amino-6-(1-D-ribitylamino)uracil + L-3,4-Dihydroxybutan-2-one 4-phosphate <=> 6,7-Dimethyl-8-(D-ribityl)lumazine + 2 H2O + Orthophosphate (R04457, EC 2.5.1.78). Catalysed by 6,7-dimethyl-8-ribityllumazine synthase: BZZ01_18260.
(7) 6,7-Dimethyl-8-(D-ribityl)lumazine => Riboflavin. 2 6,7-Dimethyl-8-(D-ribityl)lumazine <=> Riboflavin + 5-Amino-6-(1-D-ribitylamino)uracil (R00066, EC 2.5.1.9). Catalysed by riboflavin synthase: BZZ01_23395.
(8) Riboflavin => FMN. ATP + Riboflavin <=> ADP + FMN (R00549, EC 2.7.1.26). Catalysed by riboflavin kinase / FMN adenylyltransferase: BZZ01_20920.
(9) FMN => FAD. ATP + FMN <=> Diphosphate + FAD (R00161, EC 2.7.7.2). Catalysed by riboflavin kinase / FMN adenylyltransferase: BZZ01_20920.

Further reactions:
* Dimethylallyl phosphate + Reduced FMN => Prenylated FMNH2. Dimethylallyl phosphate + Reduced FMN <=> Prenylated FMNH2 + Orthophosphate (R11225, EC 2.5.1.129). Catalysed by flavin prenyltransferase: BZZ01_31580.
* FMN => Reduced FMN. Reduced FMN + NADP+ <=> FMN + NADPH + H+ (R05706, EC 1.5.1.38). Catalysed by FMN reductase: BZZ01_01175.
* Dimethylallyl diphosphate => Dimethylallyl phosphate. Dimethylallyl diphosphate + H2O <=> Dimethylallyl phosphate + Orthophosphate (R12896, EC 3.6.1.-). Catalysed by ADP-ribose diphosphatase: BZZ01_03870, BZZ01_27135.

Compounds on the reference map, across all species:
FAD; GTP; FMN; D-Ribulose 5-phosphate; Dimethylallyl diphosphate; Riboflavin; Ribitol; Reduced riboflavin; 5-Amino-6-(5'-phosphoribosylamino)uracil; 2,5-Diamino-6-(5-phospho-D-ribosylamino)pyrimidin-4(3H)-one; FADH2; Prenol; Lumichrome; Reduced FMN; Dimethylbenzimidazole; 6,7-Dimethyl-8-(D-ribityl)lumazine; 5-Amino-6-(5'-phospho-D-ribitylamino)uracil; 5-Amino-6-(1-D-ribitylamino)uracil; 7-Hydroxy-6-methyl-8-ribityllumazine; L-3,4-Dihydroxybutan-2-one 4-phosphate; 2-Amino-5-formylamino-6-(5-phospho-D-ribosylamino)pyrimidin-4(3H)-one; 2,5-Diamino-6-(5-phospho-D-ribitylamino)pyrimidin-4(3H)-one; Dimethylallyl phosphate; Prenylated FMNH2

Related pathways:
* Pentose phosphate pathway; Pentose and glucuronate interconversions; Purine metabolism; Porphyrin metabolism; Terpenoid backbone biosynthesis
